Lipopolysaccharide biosynthesis in Lachnospiraceae nov ERR2221111
Subsystem of AGORA2 Lachnospiraceae nov ERR2221111, a genome-scale metabolic model of Lachnospiraceae nov ERR2221111, version 2.01. It holds 3 reactions and 6 genes.
Reactions are grouped by the subsystem they have in other AGORA2 strains.

reaction | equation | compartment | EC | gene rule | PMID
GLCTR4r: Glucosyltransferase IV, reversible | phosphate + Sucrose ⇌ D-Fructose + D-Glucose 1-phosphate | cytoplasm | 2.4.1.- | ERR2221111.contigs.RAST.CDS.3905 or ERR2221111.contigs.RAST.CDS.3904 | -
GMHEPPA: D-glycero-D-manno-heptose 1,7-bisphosphate phosphatase | D-Glycero-D-manno-heptose 1,7-bisphosphate + H2O → D-Glycero-D-manno-heptose 1-phosphate + phosphate | cytoplasm | 3.1.3.82, 3.1.3.83 | ERR2221111.contigs.RAST.CDS.3572 | -
TDPDRRr: dTDP-4-dehydrorhamnose reductase, reversible | dTDP-4-dehydro-6-deoxy-L-mannose(2-) + H+ + NADPH ⇌ dTDP-L-rhamnose + NADP+ | cytoplasm | 1.1.1.133 | ERR2221111.contigs.RAST.CDS.2868 or ERR2221111.contigs.RAST.CDS.4438 or ERR2221111.contigs.RAST.CDS.3516 | -

Genes: ERR2221111.contigs.RAST.CDS.3905, ERR2221111.contigs.RAST.CDS.3904, ERR2221111.contigs.RAST.CDS.3572, ERR2221111.contigs.RAST.CDS.2868, ERR2221111.contigs.RAST.CDS.4438, ERR2221111.contigs.RAST.CDS.3516